Organism: Polaribacter filamentus. Proteins placed by automatic annotation (unreviewed entries).

Sub-pathway: protein N(6)-(lipoyl)lysine from lipoate
Step 1 of 2: lipoate--protein ligase (EC 6.3.1.20). Genes: BST83_09325 (A0A2S7L1Q1)
  L-lysyl-[lipoyl-carrier protein] + (R)-lipoate + ATP = N(6)-[(R)-lipoyl]-L-lysyl-[lipoyl-carrier protein] + AMP + diphosphate + H(+) [RHEA:49288]

Pathway: protein lipoylation via exogenous pathway (protein modification) in Polaribacter filamentus.
